MapMan bin: Cell wall organisation > cell wall proteins > expansin activities
Species: Cardamine hirsuta
Database: MapMan bin assignment (PLAZA 5.0)
Identifier: 21.4.2
Parent bin: Cell wall organisation > cell wall proteins
Child terms with annotated genes: Cell wall organisation > cell wall proteins > expansin activities > alpha-class expansin (27); Cell wall organisation > cell wall proteins > expansin activities > alpha-like-class expansin (1); Cell wall organisation > cell wall proteins > expansin activities > beta-class expansin (2); Cell wall organisation > cell wall proteins > expansin activities > beta-like-class expansin (1)

Cell wall organisation > cell wall proteins > expansin activities > alpha-class expansin (27):
- CARHR263120
- CARHR262940
- CARHR001630
- CARHR135720
- CARHR165550
- CARHR154090
- CARHR211110
- CARHR250030
- CARHR122120
- CARHR145440
- CARHR263150
- CARHR197760
- CARHR077240
- CARHR263140
- CARHR012840
- CARHR131940
- CARHR152120
- CARHR020690
- CARHR263130
- CARHR269720
- CARHR048670
- CARHR090410
- CARHR025170
- CARHR293980
- CARHR134530
- CARHR207950
- CARHR062490

Cell wall organisation > cell wall proteins > expansin activities > alpha-like-class expansin (1):
- CARHR154330

Cell wall organisation > cell wall proteins > expansin activities > beta-class expansin (2):
- CARHR111420
- CARHR235960

Cell wall organisation > cell wall proteins > expansin activities > beta-like-class expansin (1):
- CARHR223590
